# Smyd2
Organism: Mus musculus (translated from human by orthology)
Identifier: Q8R5A0
Protein name: N-lysine methyltransferase SMYD2

Regulation collected from pathway and interaction resources:
1. Hsp90aa1 (Heat shock protein HSP 90-alpha) activates Smyd2 [BioGRID, SPIKE; PMID 22028380, 18065756]
2. Myc (Myc proto-oncogene protein) activates Smyd2 [SPIKE; PMID 17093053]
3. Signalling regulators without a cited paper, each activates Smyd2: Akt1, Cdk5, Ptk2 [Wang]
4. Cebpa (CCAAT/enhancer-binding protein alpha) induces transcription of Smyd2 [DoRothEA-A, HTRI, HTRIdb, PAZAR, DoRothEA confidence A; PMID 17242690]